# Cushing syndrome - Arvicola amphibius (Eurasian water vole)
KEGG pathway aamp04934
Organism: Arvicola amphibius (Eurasian water vole) (Eukaryotes > Animals > Mammals > Rodents)
Derived from the reference map by orthology, which does not show that the pathway is active here.
Class: Human Diseases > Endocrine and metabolic disease

Cushing syndrome (CS) is a rare disorder resulting from prolonged exposure to excess glucocorticoids via exogenous and endogenous sources. The typical clinical features of CS are related to hypercortisolism and include accumulation of central fat, moon facies, neuromuscular weakness, osteoporosis or bone fractures, metabolic complications, and mood changes. Traditionally, endogenous CS is classified as adrenocorticotropic hormone (ACTH)-dependent (about 80%) or ACTH- independent (about 20%). Among ACTH-dependent forms, pituitary corticotroph adenoma (Cushing's disease) is most common. Most pituitary tumors are sporadic, resulting from monoclonal expansion of a single mutated cell. Recently recurrent activating somatic driver mutations in the ubiquitin-specific protease 8 gene (USP8) were identified in almost half of corticotroph adenoma. Germline mutations in MEN1 (encoding menin), AIP (encoding aryl-hydrocarbon receptor-interacting protein), PRKAR1A (encoding cAMP-dependent protein kinase type I alpha regulatory subunit) and CDKN1B (encoding cyclin-dependent kinase inhibitor 1B; also known as p27 Kip1) have been identified in familial forms of pituitary adenomas. However, the frequency of familial pituitary adenomas is less than 5% in patients with pituitary adenomas. Among ACTH-independent CS, adrenal adenoma is most common. Rare adrenal causes of CS include primary bilateral macronodular adrenal hyperplasia (BMAH) or primary pigmented nodular adrenocortical disease (PPNAD).

[Interactions and regulation (reference wiring, genes placed by orthology)]
- Crh activates Crhr1/Crhr2.
- Crhr1/Crhr2 activates Gnas/119814944 [GNAS].
- Gnas/119814944 [GNAS] activates Adcy1 group (Adcy1, Adcy2, Adcy3, Adcy4, Adcy5, Adcy6, Adcy7, Adcy8, Adcy9).
- Adcy1 group activates 3',5'-Cyclic AMP.
- 3',5'-Cyclic AMP activates Prkacb/Prkaca.
- Prkacb/Prkaca activates Cacna1c group (Cacna1c, Cacna1d, Cacna1f, Cacna1s).
- Prkacb/Prkaca activates Rap1a/Rap1b and Creb1 group (Creb1, Atf2, Atf4, Creb3l1, Creb3l3, Creb3l4, Creb3, Creb3l2, Creb5, Atf6b) by phosphorylation.
- Rap1a/Rap1b activates Braf.
- Braf activates Map2k1/Map2k2 by phosphorylation.
- Map2k1/Map2k2 activates Mapk1/Mapk3 by phosphorylation.
- Mapk1/Mapk3 activates Nr4a1 by phosphorylation.
- Nr4a1 induces expression of Pomc.
- Creb1 group induces expression of Pomc.
- The complex of Men1 + Ash2l group (Ash2l, Rbbp5, Wdr5, Kmt2a, Kmt2d, 119824998 [WDR5], 119825106 [WDR5]) induces expression of Cdkn2c, 119817430 [CDKN2B], 119817628 [CDKN2A] and Cdkn1b.
- 119817628 [CDKN2A] inhibits the complex of Ccnd1 + Cdk4/Cdk6.
- The complex of Ccnd1 + Cdk4/Cdk6 phosphorylates Rb1.
- Rb1 has lost its interaction with E2f1/E2f2/E2f3.
- 119817430 [CDKN2B] inhibits the complex of Ccnd1 + Cdk4/Cdk6.
- Cdkn2c inhibits the complex of Ccnd1 + Cdk4/Cdk6.
- Cdkn1b inhibits the complex of Cdk2 + Ccne1/Ccne2/119804174 [CCNE].
- The complex of Cdk2 + Ccne1/Ccne2/119804174 [CCNE] phosphorylates Rb1.
- Rasd1 has lost its interaction with Gnai3 group (Gnai3, Gnai2, Gnai1, 119804038 [GNAI]).
- Gnai3 group inhibits Adcy1 group.
- Calcium cation activates Camk2g group (Camk2g, Camk2d, Camk2b, Camk2a).
- Camk2g group activates Rap1a/Rap1b.
- 2,3,7,8-Tetrachlorodibenzodioxin binds the complex of Ahr + Aip/Aipl1.
- The complex of Ahr + Arnt induces expression of Cdkn1b.
- Cdkn1a inhibits the complex of Cdk2 + Ccne1/Ccne2/119804174 [CCNE].
- Usp8 activates Egfr.
- Egfr indirectly activates Mapk1/Mapk3.
- Pomc activates the complex of Mrap + Mc2r.
- Agt activates Agtr1/119817416 [AGTR1].
- Agtr1/119817416 [AGTR1] activates Gna11/119812597 [GNAQ].
- Gna11/119812597 [GNAQ] activates Plcb2 group (Plcb2, Plcb1, Plcb4, Plcb3).
- Plcb2 group activates D-myo-Inositol 1,4,5-trisphosphate.
- D-myo-Inositol 1,4,5-trisphosphate activates Itpr1/Itpr2/Itpr3.
- Mc2r activates Gnas/119814944 [GNAS].
- Prkacb/Prkaca inhibits Kcnk2.
- Prkacb/Prkaca activates Nr5a1, Nr4a1, Sp1, Pbx1 and Creb1 group.
- Nr5a1 induces expression of 119823440 [CYP11B1]/119823447 [CYP11B1], 119802303 [CYP17A], Star and Nceh1.
- Creb1 group induces expression of Star, 119823440 [CYP11B1]/119823447 [CYP11B1], 119802303 [CYP17A] and Nceh1.
- Pbx1 induces expression of 119823440 [CYP11B1]/119823447 [CYP11B1], 119802303 [CYP17A], Star and Nceh1.
- Sp1 induces expression of 119823440 [CYP11B1]/119823447 [CYP11B1], 119802303 [CYP17A], Star and Nceh1.
- Nr4a1 induces expression of 119823440 [CYP11B1]/119823447 [CYP11B1], 119802303 [CYP17A], Star and Nceh1.
- Calcium cation inhibits Kcnk2.
- Wnt2b group (Wnt2b, Wnt2, Wnt3, Wnt4, Wnt5a, Wnt5b, Wnt6, Wnt7a, Wnt7b, Wnt8b, Wnt8a, Wnt9b, Wnt9a, Wnt10a, Wnt10b, Wnt11, Wnt16, Wnt1) activates Fzd7 group (Fzd7, Fzd1, Fzd2, Fzd3, Fzd4, Fzd8, Fzd5, Fzd6, Fzd9, Fzd10).
- Fzd7 group activates Dvl1/Dvl2/Dvl3.
- Dvl1/Dvl2/Dvl3 inhibits Gsk3b.
- Gsk3b inhibits the complex of Apc2/Apc + Axin1/Axin2 + Ctnnb1 by phosphorylation.
- The complex of Apc2/Apc + Axin1/Axin2 + Ctnnb1 activates Tcf7 group (Tcf7, Tcf7l1, Tcf7l2, Lef1).

[Genes]
- Crh (119825937): corticoliberin [K05256]
- Crhr1 (119812485): corticotropin-releasing factor receptor 1 [K04578]
- Crhr2 (119807669): corticotropin-releasing factor receptor 2 isoform X1 [K04579]
- Gnas (119814107): guanine nucleotide-binding protein G(s) subunit alpha isoforms XLas isoform X1 [K04632]
- 119814944: guanine nucleotide-binding protein G(s) subunit alpha [K04632]
- Adcy1 (119800365): adenylate cyclase type 1 [K08041; EC 4.6.1.1]
- Adcy2 (119809754): adenylate cyclase type 2 [K08042; EC 4.6.1.1]
- Adcy3 (119807554): adenylate cyclase type 3 isoform X1 [K08043; EC 4.6.1.1]
- Adcy4 (119800380): adenylate cyclase type 4 [K08044; EC 4.6.1.1]
- Adcy5 (119824190): adenylate cyclase type 5 [K08045; EC 4.6.1.1]
- Adcy6 (119822579): adenylate cyclase type 6 isoform X1 [K08046; EC 4.6.1.1]
- Adcy7 (119801694): adenylate cyclase type 7 isoform X1 [K08047; EC 4.6.1.1]
- Adcy8 (119823121): adenylate cyclase type 8 isoform X1 [K08048; EC 4.6.1.1]
- Adcy9 (119811771): adenylate cyclase type 9 isoform X1 [K08049; EC 4.6.1.1]
- Prkacb (119800975): LOW QUALITY PROTEIN: cAMP-dependent protein kinase catalytic subunit beta [K04345; EC 2.7.11.11]
- Prkaca (119802004): cAMP-dependent protein kinase catalytic subunit alpha [K04345; EC 2.7.11.11]
- Creb1 (119820446): cyclic AMP-responsive element-binding protein 1 isoform X1 [K05870]
- Atf2 (119819075): cyclic AMP-dependent transcription factor ATF-2 isoform X1 [K04450]
- Atf4 (119822546): cyclic AMP-dependent transcription factor ATF-4 [K04374]
- Creb3l1 (119814789): cyclic AMP-responsive element-binding protein 3-like protein 1 isoform X1 [K09048]
- Creb3l3 (119821362): cyclic AMP-responsive element-binding protein 3-like protein 3 [K09048]
- Creb3l4 (119801303): cyclic AMP-responsive element-binding protein 3-like protein 4 [K09048]
- Creb3 (119826298): cyclic AMP-responsive element-binding protein 3 [K09048]
- Creb3l2 (119806715): cyclic AMP-responsive element-binding protein 3-like protein 2 isoform X1 [K09048]
- Creb5 (119807891): cyclic AMP-responsive element-binding protein 5 [K09047]
- Atf6b (119822471): cyclic AMP-dependent transcription factor ATF-6 beta isoform X1 [K09049]
- Men1 (119813223): menin isoform X1 [K14970]
- Ash2l (119811738): set1/Ash2 histone methyltransferase complex subunit ASH2 [K14964]
- Rbbp5 (119827264): LOW QUALITY PROTEIN: retinoblastoma-binding protein 5 [K14961]
- 119824998: WD repeat-containing protein 5B [K14963]
- 119825106: WD repeat-containing protein 5B-like [K14963]
- Wdr5 (119819043): WD repeat-containing protein 5 [K14963]
- Kmt2a (119809915): histone-lysine N-methyltransferase 2A isoform X1 [K09186; EC 2.1.1.354]
- Kmt2d (119824034): histone-lysine N-methyltransferase 2D isoform X1 [K09187; EC 2.1.1.354]
- Cdkn2c (119817951): cyclin-dependent kinase 4 inhibitor C [K06622]
- 119817430: cyclin-dependent kinase inhibitor 2B [K04685]
- 119817628: cyclin-dependent kinase inhibitor 2A [K06621]
- Cdk4 (119803317): cyclin-dependent kinase 4 [K02089; EC 2.7.11.22]
- Cdk6 (119807882): cyclin-dependent kinase 6 [K02091; EC 2.7.11.22]
- Ccnd1 (119827335): G1/S-specific cyclin-D1 [K04503]
- Rb1 (119800094): retinoblastoma-associated protein [K06618]
- E2f1 (119815142): transcription factor E2F1 [K17454]
- E2f2 (119816691): transcription factor E2F2 [K09389]
- E2f3 (119817711): transcription factor E2F3 isoform X1 [K06620]
- Rasd1 (119812652): dexamethasone-induced Ras-related protein 1 [K07843]
- Gnai3 (119800621): guanine nucleotide-binding protein G(i) subunit alpha-3 [K04630]
- Gnai2 (119809628): guanine nucleotide-binding protein G(i) subunit alpha-2 [K04630]
- Gnai1 (119803872): guanine nucleotide-binding protein G(i) subunit alpha-1 isoform X1 [K04630]
- 119804038: guanine nucleotide-binding protein G(i) subunit alpha-2-like [K04630]
- Ahr (119818620): aryl hydrocarbon receptor isoform X1 [K09093]
- Aip (119812868): AH receptor-interacting protein [K17767]
- Aipl1 (119813329): aryl-hydrocarbon-interacting protein-like 1 [K17767]
- Arnt (119801327): aryl hydrocarbon receptor nuclear translocator isoform X1 [K09097]
- Cdkn1b (119807071): cyclin-dependent kinase inhibitor 1B [K06624]
- Cdk2 (119803337): cyclin-dependent kinase 2 isoform X1 [K02206; EC 2.7.11.22]
- Ccne1 (119820977): G1/S-specific cyclin-E1 [K06626]
- 119804174: G1\/S-specific cyclin-E2-like [K06626]
- Ccne2 (119826163): G1/S-specific cyclin-E2 isoform X1 [K06626]
- Cdkn1a (119823049): cyclin-dependent kinase inhibitor 1 [K06625]
- Cacna1c (119806908): voltage-dependent L-type calcium channel subunit alpha-1C isoform X1 [K04850]
- Cacna1d (119828004): voltage-dependent L-type calcium channel subunit alpha-1D isoform X1 [K04851]
- Cacna1f (119804579): voltage-dependent L-type calcium channel subunit alpha-1F [K04853]
- Cacna1s (119827234): voltage-dependent L-type calcium channel subunit alpha-1S isoform X1 [K04857]
- Camk2g (119800462): calcium/calmodulin-dependent protein kinase type II subunit gamma isoform X1 [K04515; EC 2.7.11.17]
- Camk2d (119800784): calcium/calmodulin-dependent protein kinase type II subunit delta isoform X1 [K04515; EC 2.7.11.17]
- Camk2b (119808786): calcium/calmodulin-dependent protein kinase type II subunit beta isoform X1 [K04515; EC 2.7.11.17]
- Camk2a (119814221): calcium/calmodulin-dependent protein kinase type II subunit alpha isoform X1 [K04515; EC 2.7.11.17]
- Rap1a (119800929): ras-related protein Rap-1A [K04353]
- Rap1b (119803252): ras-related protein Rap-1b [K07836]
- Braf (119806667): LOW QUALITY PROTEIN: serine/threonine-protein kinase B-raf [K04365; EC 2.7.11.1]
- Map2k1 (119809903): dual specificity mitogen-activated protein kinase kinase 1 [K04368; EC 2.7.12.2]
- Map2k2 (119827491): dual specificity mitogen-activated protein kinase kinase 2 [K04369; EC 2.7.12.2]
- Mapk1 (119824680): mitogen-activated protein kinase 1 [K04371; EC 2.7.11.24]
- Mapk3 (119813356): mitogen-activated protein kinase 3 [K04371; EC 2.7.11.24]
- Nr4a1 (119823130): nuclear receptor subfamily 4 group A member 1 [K04465]
- Egfr (119812357): epidermal growth factor receptor isoform X1 [K04361; EC 2.7.10.1]
- Usp8 (119815093): ubiquitin carboxyl-terminal hydrolase 8 [K11839; EC 3.4.19.12]
- Pomc (119808080): pro-opiomelanocortin [K05228]
- Mc2r (119813994): adrenocorticotropic hormone receptor [K04200]
- Mrap (119825408): melanocortin-2 receptor accessory protein [K22398]
- Pde8b (119809176): high affinity cAMP-specific and IBMX-insensitive 3',5'-cyclic phosphodiesterase 8B isoform X1 [K18437; EC 3.1.4.53]
- Pde8a (119803089): high affinity cAMP-specific and IBMX-insensitive 3',5'-cyclic phosphodiesterase 8A isoform X1 [K18437; EC 3.1.4.53]
- Pde11a (119819007): dual 3',5'-cyclic-AMP and -GMP phosphodiesterase 11A [K13298; EC 3.1.4.17, 3.1.4.35]
- Nr5a1 (119819475): steroidogenic factor 1 [K08560]
- Sp1 (119823260): transcription factor Sp1 isoform X1 [K04684]
- Pbx1 (119828025): pre-B-cell leukemia transcription factor 1 isoform X1 [K09355]
- 119823440: cytochrome P450 11B1, mitochondrial-like isoform X1 [K00497; EC 1.14.15.4]
- 119823447: cytochrome P450 11B2, mitochondrial isoform X1 [K00497; EC 1.14.15.4]
- 119802303: steroid 17-alpha-hydroxylase/17,20 lyase isoform X1 [K00512; EC 1.14.14.19, 1.14.14.32]
- Star (119811741): steroidogenic acute regulatory protein, mitochondrial [K16931]
- Nceh1 (119826802): neutral cholesterol ester hydrolase 1 [K14349; EC 3.1.1.-]
- Armc5 (119825546): armadillo repeat-containing protein 5 isoform X1 [K22499]
- Agt (119801880): angiotensinogen isoform X1 [K09821]
- 119817416: angiotensin II receptor type 1 [K04166]
- Agtr1 (119826658): type-1 angiotensin II receptor [K04166]
- 119812597: guanine nucleotide-binding protein G(q) subunit alpha [K04634]
- Gna11 (119827968): guanine nucleotide-binding protein subunit alpha-11 [K04635]
- Plcb2 (119814344): 1-phosphatidylinositol 4,5-bisphosphate phosphodiesterase beta-2 isoform X1 [K05858; EC 3.1.4.11]
- Plcb1 (119814366): 1-phosphatidylinositol 4,5-bisphosphate phosphodiesterase beta-1 isoform X1 [K05858; EC 3.1.4.11]
- Plcb4 (119814933): 1-phosphatidylinositol 4,5-bisphosphate phosphodiesterase beta-4 [K05858; EC 3.1.4.11]
- Plcb3 (119824882): 1-phosphatidylinositol 4,5-bisphosphate phosphodiesterase beta-3 [K05858; EC 3.1.4.11]
- Itpr1 (119806390): inositol 1,4,5-trisphosphate receptor type 1 isoform X1 [K04958]
- Itpr2 (119806213): LOW QUALITY PROTEIN: inositol 1,4,5-trisphosphate receptor type 2 [K04959]
- Itpr3 (119823109): inositol 1,4,5-trisphosphate receptor type 3 [K04960]
- Kcnk2 (119827769): potassium channel subfamily K member 2 isoform X1 [K04913]
- Cacna1g (119811216): voltage-dependent T-type calcium channel subunit alpha-1G isoform X1 [K04854]
- Cacna1h (119811778): voltage-dependent T-type calcium channel subunit alpha-1H isoform X1 [K04855]
- Cacna1i (119822616): voltage-dependent T-type calcium channel subunit alpha-1I [K04856]
- Orai1 (119824929): calcium release-activated calcium channel protein 1 [K16056]
- Kcna4 (119815088): potassium voltage-gated channel subfamily A member 4 [K04877]
- Kcnk3 (119808029): potassium channel subfamily K member 3 [K04914]
- Ldlr (119809008): low-density lipoprotein receptor [K12473]
- Scarb1 (119824480): scavenger receptor class B member 1 isoform X1 [K13885]
- 119809739: cholesterol side-chain cleavage enzyme, mitochondrial isoform X1 [K00498; EC 1.14.15.6]
- 119801286: NADPH-dependent 3-keto-steroid reductase HSD3B3-like isoform X1 [K00070; EC 1.1.1.145, 5.3.3.1]
- 119801287: 3 beta-hydroxysteroid dehydrogenase/Delta 5-->4-isomerase type 2 isoform X1 [K00070; EC 1.1.1.145, 5.3.3.1]
- 119801288: NADPH-dependent 3-keto-steroid reductase HSD3B3-like [K00070; EC 1.1.1.145, 5.3.3.1]
- 119801289: NADPH-dependent 3-keto-steroid reductase HSD3B3-like [K00070; EC 1.1.1.145, 5.3.3.1]
- 119822479: steroid 21-hydroxylase isoform X1 [K00513; EC 1.14.14.16]
- Fh (119827362): fumarate hydratase, mitochondrial [K01679; EC 4.2.1.2]
- Wnt1 (119824043): proto-oncogene Wnt-1 [K03209]
- Wnt2b (119801133): protein Wnt-2b [K00182]
- Wnt2 (119807630): protein Wnt-2 [K00182]
- Wnt3 (119813159): proto-oncogene Wnt-3 [K00312]
- Wnt4 (119817378): protein Wnt-4 [K00408]
- Wnt5a (119827774): protein Wnt-5a isoform X1 [K00444]
- Wnt5b (119808280): protein Wnt-5b [K00444]
- Wnt6 (119821641): protein Wnt-6 [K00445]
- Wnt7a (119808152): protein Wnt-7a [K00572]
- Wnt7b (119823832): protein Wnt-7b isoform X1 [K00572]
- Wnt8b (119801469): protein Wnt-8b [K00714]
- Wnt8a (119815317): protein Wnt-8a [K00714]
- Wnt9b (119812884): protein Wnt-9b [K01064]
- Wnt9a (119813175): protein Wnt-9a [K01064]
- Wnt10a (119821609): protein Wnt-10a [K01357]
- Wnt10b (119823873): protein Wnt-10b [K01357]
- Wnt11 (119802903): protein Wnt-11 isoform X1 [K01384]
- Wnt16 (119808392): protein Wnt-16 [K01558]
- Fzd7 (119803883): frizzled-7 [K02432]
- Fzd1 (119803894): frizzled-1 [K02432]
- Fzd2 (119813185): frizzled-2 [K02235]
- Fzd3 (119800348): frizzled-3 [K02329]
- Fzd4 (119802675): frizzled-4 [K02354]
- Fzd8 (119802282): frizzled-8 [K02375]
- Fzd5 (119820296): frizzled-5 [K02375]
- Fzd6 (119822803): frizzled-6 [K02376]
- Fzd9 (119825464): frizzled-9 [K02842]
- Fzd10 (119825673): frizzled-10 [K02842]
- Dvl1 (119816593): segment polarity protein dishevelled homolog DVL-1 isoform X1 [K02353]
- Dvl2 (119811174): segment polarity protein dishevelled homolog DVL-2 isoform X1 [K02353]
- Dvl3 (119824840): segment polarity protein dishevelled homolog DVL-3 isoform X1 [K02353]
- Gsk3b (119824224): LOW QUALITY PROTEIN: glycogen synthase kinase-3 beta [K03083; EC 2.7.11.26]
- Axin1 (119813237): axin-1 isoform X1 [K02157]
- Axin2 (119813003): axin-2 [K04385]
- Ctnnb1 (119808978): catenin beta-1 [K02105]
- Apc2 (119800867): adenomatous polyposis coli protein 2 isoform X1 [K02085]
- Apc (119815778): adenomatous polyposis coli protein [K02085]
- Tcf7 (119812304): transcription factor 7 isoform X1 [K02620]
- Tcf7l1 (119807723): transcription factor 7-like 1 isoform X1 [K04490]
- Tcf7l2 (119806595): transcription factor 7-like 2 isoform X1 [K04491]
- Lef1 (119800683): lymphoid enhancer-binding factor 1 [K04492]

[Compounds on the reference map, across all species]
AMP; Calcium cation; Cholesterol; Potassium cation; Progesterone; 3',5'-Cyclic AMP; Cortisol; 17alpha-Hydroxyprogesterone; D-myo-Inositol 1,4,5-trisphosphate; Pregnenolone; 17alpha-Hydroxypregnenolone; 11-Deoxycortisol; 2,3,7,8-Tetrachlorodibenzodioxin

[Related pathways]
- Citrate cycle (TCA cycle); Steroid hormone biosynthesis; Calcium signaling pathway; cAMP signaling pathway; Cell cycle; Wnt signaling pathway; Cortisol synthesis and secretion; Aldosterone-regulated sodium reabsorption
